CTP biosynthesis via de novo pathway in Thalassospira mesophila

Class: Pyrimidine metabolism. Proteins placed by automatic annotation (unreviewed entries).

Sub-pathway: UDP from UMP (UMPK route)
Step 1 of 1: UMP kinase (EC 2.7.4.22). Genes: pyrH (TMES_13275, A0A1Y2L0T5)
  UMP + ATP = UDP + ADP [RHEA:24400]

Sub-pathway: CTP from UDP
Step 2 of 2: CTP synthase (glutamine hydrolyzing) (EC 6.3.4.2). Genes: TMES_10685 (A0A1Y2L014)
  UTP + L-glutamine + ATP + H2O = CTP + L-glutamate + ADP + phosphate + 2 H(+) [RHEA:26426]
Step 2 of 2: CTP synthase (glutamine hydrolyzing) (EC 6.3.4.2). Genes: pyrG (TMES_13140, A0A1Y2KYW5)
  UTP + L-glutamine + ATP + H2O = CTP + L-glutamate + ADP + phosphate + 2 H(+) [RHEA:26426]
  UTP + NH4(+) + ATP = CTP + ADP + phosphate + 2 H(+) [RHEA:16597]
  L-glutamine + H2O = L-glutamate + NH4(+) [RHEA:15889]
